Pathway: D-Amino acid metabolism - Methanolacinia petrolearia
KEGG pathway mpi00470
Organism: Methanolacinia petrolearia (Prokaryotes > Archaea > Methanobacteriota > Methanolacinia)
Derived from the reference map by orthology, which does not show that the pathway is active here.
Class: Metabolism > Metabolism of other amino acids

Reactions:
* D-Alanine => D-Alanyl-D-alanine. ATP + 2 D-Alanine <=> ADP + Orthophosphate + D-Alanyl-D-alanine (R01150, EC 6.3.2.4). Catalysed by D-alanine-D-alanine ligase: Mpet_0522.
* L-Aspartate <=> D-Aspartate (R00491, EC 5.1.1.13). Catalysed by aspartate racemase: Mpet_0441.
* D-Glutamine => D-Glutamate. D-Glutamine + H2O <=> D-Glutamate + Ammonia (R01579, EC 3.5.1.2). Catalysed by phosphoribosylformylglycinamidine synthase subunit PurQ / glutaminase: Mpet_0717.
* LL-2,6-Diaminoheptanedioate <=> meso-2,6-Diaminoheptanedioate (R02735, EC 5.1.1.7). Catalysed by diaminopimelate epimerase: Mpet_1900.
* meso-2,6-Diaminoheptanedioate => L-Lysine. meso-2,6-Diaminoheptanedioate <=> L-Lysine + CO2 (R00451, EC 4.1.1.20). Catalysed by diaminopimelate decarboxylase: Mpet_0704.
